A KEGG organism pathway
Organism: Amphiprion ocellaris (clown anemonefish) (Eukaryotes > Animals > Fishes > other Teleostei)
Genes are placed on KEGG's reference pathway by orthology. The organism may not use every step.

## Reaction sequence 1
(1) N-Acylsphingosine => Galactosylceramide. UDP-alpha-D-galactose + N-Acylsphingosine <=> UDP + Galactosylceramide (R01500, EC 2.4.1.47). Catalysed by ceramide galactosyltransferase: ugt8 (111568569).
(2) Galactosylceramide => Sulfatide. 3'-Phosphoadenylyl sulfate + Galactosylceramide <=> Adenosine 3',5'-bisphosphate + Sulfatide (R04017, EC 2.8.2.11). Catalysed by galactosylceramide sulfotransferase: gal3st1a (111568323), gal3st1b (111574936).
(3) New starting compound: 1-Alkyl-2-acylglycerol => Galactosyl-1-alkyl-2-acylglycerol. 1-Alkyl-2-acylglycerol + UDP-alpha-D-galactose <=> Galactosyl-1-alkyl-2-acylglycerol + UDP (R10804, EC 2.4.1.47). Catalysed by ceramide galactosyltransferase: ugt8.
(4) Galactosyl-1-alkyl-2-acylglycerol => Seminolipid. 3'-Phosphoadenylyl sulfate + Galactosyl-1-alkyl-2-acylglycerol <=> Adenosine 3',5'-bisphosphate + Seminolipid (R10805, EC 2.8.2.11). Catalysed by galactosylceramide sulfotransferase: gal3st1a, gal3st1b.

## Further reactions
1-(1-Alkenyl)-sn-glycero-3-phosphocholine => sn-Glycero-3-phosphocholine. 1-(1-Alkenyl)-sn-glycero-3-phosphocholine + H2O <=> Aldehyde + sn-Glycero-3-phosphocholine (R02745, EC 3.3.2.2). Catalysed by alkenylglycerophosphocholine hydrolase: tmem86b (111565373), tmem86a (111578065).
sn-Glycero-3-phosphoethanolamine => 1-(1-Alkenyl)-sn-glycero-3-phosphoethanolamine. 1-(1-Alkenyl)-sn-glycero-3-phosphoethanolamine + H2O <=> Aldehyde + sn-Glycero-3-phosphoethanolamine (R03415, EC 3.3.2.2). Catalysed by alkenylglycerophosphocholine hydrolase: tmem86b, tmem86a.
1-(1-Alkenyl)-sn-glycero-3-phosphoethanolamine => O-1-Alk-1-enyl-2-acyl-sn-glycero-3-phosphoethanolamine. Acyl-CoA + 1-(1-Alkenyl)-sn-glycero-3-phosphoethanolamine <=> CoA + O-1-Alk-1-enyl-2-acyl-sn-glycero-3-phosphoethanolamine (R04413, EC 2.3.1.121). Catalysed by lysophospholipid acyltransferase: lpcat4 (111585532).
O-1-Alk-1-enyl-2-acyl-sn-glycero-3-phosphoethanolamine => 1-(1-Alkenyl)-sn-glycero-3-phosphoethanolamine. O-1-Alk-1-enyl-2-acyl-sn-glycero-3-phosphoethanolamine + H2O <=> 1-(1-Alkenyl)-sn-glycero-3-phosphoethanolamine + Carboxylate (R07379, EC 3.1.1.4). Catalysed by secretory phospholipase A2: proca1 (111567505), pla2g3 (111572913), 111574313, 111574314, 111574315, 111575054, pla2g12b (111576104), pla2g10 (111576712), pla2g12a (111579352), 111580366, 111586177, 129347234; phospholipase B1, membrane-associated: plb1 (111573275), 111578341, si:dkey-177p2.18 (118470902); cytosolic phospholipase A2: pla2g4ab (111585764), 111586157, zmp:0000000629 (111586158); calcium-independent phospholipase A2: 111588208; HRAS-like suppressor 3: 111576369, 111580109, plaat1l (118470808).
1-(1-Alkenyl)-sn-glycero-3-phosphoethanolamine => 1-(1-Alkenyl)-sn-glycerol. 1-(1-Alkenyl)-sn-glycero-3-phosphoethanolamine + H2O <=> 1-(1-Alkenyl)-sn-glycerol + Ethanolamine phosphate (R07380, EC 3.1.4.-). Catalysed by ectonucleotide pyrophosphatase/phosphodiesterase family member 6: enpp6 (111583848).
1-(1-Alkenyl)-sn-glycero-3-phosphoethanolamine => 1-(1-Alkenyl)-sn-glycero-3-phosphate. 1-(1-Alkenyl)-sn-glycero-3-phosphoethanolamine + H2O <=> 1-(1-Alkenyl)-sn-glycero-3-phosphate + Ethanolamine (R07388, EC 3.1.4.39). Catalysed by ectonucleotide pyrophosphatase/phosphodiesterase family member 2: enpp2 (111562766), enpp2l (111571912); lysophospholipase D: gdpd3a (111565371), gdpd1 (111585125).
O-1-Alk-1-enyl-2-acyl-sn-glycero-3-phosphoethanolamine <=> 1-Alkenyl-2-acylglycerol. O-1-Alk-1-enyl-2-acyl-sn-glycero-3-phosphoethanolamine + CMP <=> 1-Alkenyl-2-acylglycerol + CDP-ethanolamine (R07384, EC 2.7.8.1). Catalysed by ethanolaminephosphotransferase: selenoi (111587915); choline/ethanolamine phosphotransferase: cept1b (111575997).
O-1-Alk-1-enyl-2-acyl-sn-glycero-3-phosphoethanolamine => 2-Acyl-1-(1-alkenyl)-sn-glycero-3-phosphate. O-1-Alk-1-enyl-2-acyl-sn-glycero-3-phosphoethanolamine + H2O <=> 2-Acyl-1-(1-alkenyl)-sn-glycero-3-phosphate + Ethanolamine (R07385, EC 3.1.4.4). Catalysed by phospholipase D1/2: pld1a (111569664), pld2 (111577646), pld1b (111583755); phospholipase D3/4: pld4 (111582270), pld3 (111583200).
1-Alkyl-2-acetyl-sn-glycerol => 2-Acetyl-1-alkyl-sn-glycero-3-phosphocholine. CDP-choline + 1-Alkyl-2-acetyl-sn-glycerol <=> CMP + 2-Acetyl-1-alkyl-sn-glycero-3-phosphocholine (R04321, EC 2.7.8.2). Catalysed by diacylglycerol cholinephosphotransferase: chpt1 (111582864); choline/ethanolamine phosphotransferase: cept1b.
2-Acetyl-1-alkyl-sn-glycero-3-phosphocholine => 1-Organyl-2-lyso-sn-glycero-3-phosphocholine. 2-Acetyl-1-alkyl-sn-glycero-3-phosphocholine + H2O <=> 1-Organyl-2-lyso-sn-glycero-3-phosphocholine + Acetate (R04452, EC 3.1.1.47). Catalysed by platelet-activating factor acetylhydrolase: pla2g7 (111563598); platelet-activating factor acetylhydrolase IB subunit alpha: 111572996, 111580877; platelet-activating factor acetylhydrolase IB subunit beta/gamma: pafah1b3 (111562947), pafah1b2 (111579856).
1-Organyl-2-lyso-sn-glycero-3-phosphocholine => 2-Acetyl-1-alkyl-sn-glycero-3-phosphocholine. Acetyl-CoA + 1-Organyl-2-lyso-sn-glycero-3-phosphocholine <=> CoA + 2-Acetyl-1-alkyl-sn-glycero-3-phosphocholine (R03437, EC 2.3.1.67). Catalysed by lysophosphatidylcholine acyltransferase / lyso-PAF acetyltransferase: 111566240, lpcat1 (111569839), lpcat2 (111577724); lysophospholipid acyltransferase: lpcat4.
1-Organyl-2-lyso-sn-glycero-3-phosphocholine => 1-Radyl-2-acyl-sn-glycero-3-phosphocholine. Acyl-CoA + 1-Organyl-2-lyso-sn-glycero-3-phosphocholine <=> CoA + 1-Radyl-2-acyl-sn-glycero-3-phosphocholine (R03438, EC 2.3.1.23). Catalysed by lysophosphatidylcholine acyltransferase / lyso-PAF acetyltransferase: 111566240, lpcat1, lpcat2.
1-Radyl-2-acyl-sn-glycero-3-phosphocholine => 1-Organyl-2-lyso-sn-glycero-3-phosphocholine. 1-Radyl-2-acyl-sn-glycero-3-phosphocholine + H2O <=> 1-Organyl-2-lyso-sn-glycero-3-phosphocholine + Carboxylate (R07387, EC 3.1.1.4). Catalysed by secretory phospholipase A2: proca1, pla2g3, 111574313, 111574314, 111574315, 111575054, pla2g12b, pla2g10, pla2g12a, 111580366, 111586177, 129347234; phospholipase B1, membrane-associated: plb1, 111578341, si:dkey-177p2.18; cytosolic phospholipase A2: pla2g4ab, 111586157, zmp:0000000629; calcium-independent phospholipase A2: 111588208; HRAS-like suppressor 3: 111576369, 111580109, plaat1l.
2-Acyl-1-alkyl-sn-glycero-3-phosphate => 1-Alkyl-2-acylglycerol. 2-Acyl-1-alkyl-sn-glycero-3-phosphate + H2O <=> 1-Alkyl-2-acylglycerol + Orthophosphate (R04162, EC 3.1.3.4). Catalysed by phospholipid phosphatase: plpp1a (111564838), plpp2a (111567714), 111569923, 111573484, plpp2b (111573563), ppap2d (111573677), plpp3 (111579214), 111587216.
1-Alkyl-2-acylglycerol => 1-Alkyl-2-acylglycerophosphoethanolamine. CDP-ethanolamine + 1-Alkyl-2-acylglycerol <=> CMP + 1-Alkyl-2-acylglycerophosphoethanolamine (R06364, EC 2.7.8.1). Catalysed by ethanolaminephosphotransferase: selenoi; choline/ethanolamine phosphotransferase: cept1b.
1-Alkyl-2-acylglycerophosphoethanolamine => O-1-Alk-1-enyl-2-acyl-sn-glycero-3-phosphoethanolamine. 1-Alkyl-2-acylglycerophosphoethanolamine + 2 Ferrocytochrome b5 + Oxygen + 2 H+ <=> O-1-Alk-1-enyl-2-acyl-sn-glycero-3-phosphoethanolamine + 2 Ferricytochrome b5 + 2 H2O (R04571, EC 1.14.19.77). Catalysed by plasmanylethanolamine desaturase: peds1b (111572077), peds1a (111581635).
1-Alkyl-2-acylglycerol => 1-Radyl-2-acyl-sn-glycero-3-phosphocholine. 1-Alkyl-2-acylglycerol + CDP-choline <=> 1-Radyl-2-acyl-sn-glycero-3-phosphocholine + CMP (R07389, EC 2.7.8.2). Catalysed by diacylglycerol cholinephosphotransferase: chpt1; choline/ethanolamine phosphotransferase: cept1b.
Acylglycerone phosphate => O-Alkylglycerone phosphate. Acylglycerone phosphate + Long-chain alcohol <=> O-Alkylglycerone phosphate + Long-chain acid anion (R04311, EC 2.5.1.26). Catalysed by alkyldihydroxyacetonephosphate synthase: agps (111577837).

Name of this pathway: Ether lipid metabolism - Amphiprion ocellaris (clown anemonefish)
KEGG pathway aoce00565
Class: Metabolism > Lipid metabolism

## Modules complete in this genome
Sulfoglycolipids biosynthesis, ceramide/1-alkyl-2-acylglycerol => sulfatide/seminolipid (M00067)
